A KEGG organism pathway
Organism: Mycoavidus cysteinexigens (Prokaryotes > Bacteria > Betaproteobacteria > Mycoavidus)
Derived from the reference map by orthology, which does not show that the pathway is active here.

Reaction sequence 1
1. L-Aspartate => 4-Phospho-L-aspartate. ATP + L-Aspartate <=> ADP + 4-Phospho-L-aspartate (R00480, EC 2.7.2.4). Catalysed by aspartate kinase: MCB1EB_1070.
2. 4-Phospho-L-aspartate => L-Aspartate 4-semialdehyde. L-Aspartate 4-semialdehyde + Orthophosphate + NADP+ <=> 4-Phospho-L-aspartate + NADPH + H+ (R02291, EC 1.2.1.11). Catalysed by aspartate-semialdehyde dehydrogenase: MCB1EB_1863.
3. L-Aspartate 4-semialdehyde <=> L-Homoserine. L-Homoserine + NAD+ <=> L-Aspartate 4-semialdehyde + NADH + H+ (R01773, EC 1.1.1.3). Catalysed by homoserine dehydrogenase: MCB1EB_1877. Alternatively: L-Homoserine + NADP+ <=> L-Aspartate 4-semialdehyde + NADPH + H+ (R01775, EC 1.1.1.3). Catalysed by homoserine dehydrogenase: MCB1EB_1877.
4. L-Homoserine => O-Phospho-L-homoserine. ATP + L-Homoserine <=> ADP + O-Phospho-L-homoserine (R01771, EC 2.7.1.39). Catalysed by homoserine kinase type II: MCB1EB_0967.
5. O-Phospho-L-homoserine => L-Threonine. O-Phospho-L-homoserine + H2O <=> L-Threonine + Orthophosphate (R01466, EC 4.2.3.1). Catalysed by threonine synthase: MCB1EB_1876.

Reaction sequence 2
1. 3-Phospho-D-glycerate <=> 3-Phosphonooxypyruvate. 3-Phospho-D-glycerate + NAD+ <=> 3-Phosphonooxypyruvate + NADH + H+ (R01513, EC 1.1.1.95). Catalysed by D-3-phosphoglycerate dehydrogenase / 2-oxoglutarate reductase: MCB1EB_2191.
2. 3-Phosphonooxypyruvate <=> O-Phospho-L-serine. O-Phospho-L-serine + 2-Oxoglutarate <=> 3-Phosphonooxypyruvate + L-Glutamate (R04173, EC 2.6.1.52). Catalysed by phosphoserine aminotransferase: MCB1EB_1763.
3. O-Phospho-L-serine => L-Serine. O-Phospho-L-serine + H2O <=> L-Serine + Orthophosphate (R00582, EC 3.1.3.3). Catalysed by phosphoserine phosphatase: MCB1EB_1400.

Reaction sequence 3
1. Glycine + Lipoylprotein <=> [Protein]-S8-aminomethyldihydrolipoyllysine + CO2 (R03425, EC 1.4.4.2). Catalysed by glycine cleavage system P protein (glycine dehydrogenase): MCB1EB_1948.
2. [Protein]-S8-aminomethyldihydrolipoyllysine + Tetrahydrofolate <=> Dihydrolipoylprotein + 5,10-Methylenetetrahydrofolate + Ammonia (R04125, EC 2.1.2.10). Catalysed by glycine cleavage system T protein (aminomethyltransferase): MCB1EB_1950.
3. Dihydrolipoylprotein => Lipoylprotein. Dihydrolipoylprotein + NAD+ <=> Lipoylprotein + NADH + H+ (R03815, EC 1.8.1.4). Catalysed by dihydrolipoyl dehydrogenase: MCB1EB_1174, MCB1EB_1092.
4. From the substrate of step 2: Glycine + Tetrahydrofolate => Ammonia + 5,10-Methylenetetrahydrofolate. Glycine + Tetrahydrofolate + NAD+ <=> 5,10-Methylenetetrahydrofolate + Ammonia + CO2 + NADH + H+ (R01221, EC 1.4.1.27). Catalysed by glycine cleavage system P protein (glycine dehydrogenase): MCB1EB_1948; dihydrolipoyl dehydrogenase: MCB1EB_1174, MCB1EB_1092; glycine cleavage system T protein (aminomethyltransferase): MCB1EB_1950; glycine cleavage system H protein: MCB1EB_1949.

Further reactions
* Glycine <=> L-Serine. 5,10-Methylenetetrahydrofolate + Glycine + H2O <=> Tetrahydrofolate + L-Serine (R00945, EC 2.1.2.1). Catalysed by glycine hydroxymethyltransferase: MCB1EB_1789.
* L-Serine => Pyruvate. L-Serine <=> Pyruvate + Ammonia (R00220, EC 4.3.1.19). Catalysed by threonine dehydratase: MCB1EB_0769.
* L-Allothreonine => L-2-Amino-3-oxobutanoic acid. L-Allothreonine + NADP+ <=> L-2-Amino-3-oxobutanoic acid + NADPH + H+ (R10851, EC 1.1.1.381). Catalysed by 3-hydroxy acid dehydrogenase / malonic semialdehyde reductase: MCB1EB_1790.
* L-Threonine => 2-Oxobutanoate. L-Threonine <=> 2-Oxobutanoate + Ammonia (R00996, EC 4.3.1.19). Catalysed by threonine dehydratase: MCB1EB_0769.
* L-Serine => Phosphatidylserine. CDP-diacylglycerol + L-Serine <=> CMP + Phosphatidylserine (R01800, EC 2.7.8.8). Catalysed by CDP-diacylglycerol---serine O-phosphatidyltransferase: MCB1EB_1111.
* L-Serine => L-Tryptophan. L-Serine + Indoleglycerol phosphate <=> L-Tryptophan + D-Glyceraldehyde 3-phosphate + H2O (R02722, EC 4.2.1.20). Catalysed by tryptophan synthase alpha chain: MCB1EB_1859; tryptophan synthase beta chain: MCB1EB_1860.
* 2-Phospho-D-glycerate <=> 3-Phospho-D-glycerate (R01518, EC 5.4.2.11). Catalysed by 2,3-bisphosphoglycerate-dependent phosphoglycerate mutase: MCB1EB_2140.

The pathway described above: Glycine, serine and threonine metabolism - Mycoavidus cysteinexigens
KEGG pathway mcys00260
Class: Metabolism > Amino acid metabolism

Modules complete in this genome
* Serine biosynthesis, glycerate-3P => serine (M00020)
* Threonine biosynthesis, aspartate => homoserine => threonine (M00018)
* Glycine cleavage system (M00621)
